# Protein modification > phosphorylation > TKL protein kinase superfamily > receptor-like protein kinase (RLCK-XII)

Organism: Pisum sativum
Source: MapMan bin assignment (PLAZA 5.0)

Genes assigned to this bin (7):
Psat7g240280, Psat3g109960, Psat7g033560, Psat2g001560, Psat7g212040, Psat4g078520, Psat4g155160

Identifier: 18.4.1.42
Parent bin: Protein modification > phosphorylation > TKL protein kinase superfamily
